Phytoene biosynthesis in Aspergillus violaceofuscus CBS 115571

Class: Carotenoid biosynthesis. Proteins placed by automatic annotation (unreviewed entries).

Sub-pathway: all-trans-phytoene from geranylgeranyl diphosphate
Step 1 of 1: 15-cis-phytoene synthase (EC 2.5.1.32); lycopene beta-cyclase (EC 5.5.1.19). Genes: BO99DRAFT_485632 (A0A2V5HPC6)
  2 (2E,6E,10E)-geranylgeranyl diphosphate = 15-cis-phytoene + 2 diphosphate [RHEA:34475]
  all-trans-lycopene = gamma-carotene [RHEA:32219]
  gamma-carotene = all-trans-beta-carotene [RHEA:32239]
